Ribosome 30S subunit in Desulfosarcina alkanivorans PL12

Genome GCF_009688945.1 (Thermodesulfobacteriota); 21 of 21 orthologous groups present.

- RpsA, Ribosomal protein S1 (COG0539): DSCA_RS02415 (WP_155314913.1, 580 aa), DSCA_RS16340 (WP_155317436.1, 485 aa)
- RpsB, Ribosomal protein S2 (COG0052): DSCA_RS31710 (WP_155320227.1, 308 aa)
- RpsC, Ribosomal protein S3 (COG0092): DSCA_RS10510 (WP_155316394.1, 216 aa)
- RpsD, Ribosomal protein S4 or related protein (COG0522): DSCA_RS10415 (WP_155316377.1, 209 aa)
- RpsE, Ribosomal protein S5 (COG0098): DSCA_RS10455 (WP_155316384.1, 165 aa)
- RpsF, Ribosomal protein S6 (COG0360): DSCA_RS00050 (WP_155314506.1, 143 aa)
- RpsG, Ribosomal protein S7 (COG0049): DSCA_RS10555 (WP_155316401.1, 156 aa)
- RpsH, Ribosomal protein S8 (COG0096): DSCA_RS10470 (WP_155316387.1, 130 aa)
- RpsI, Ribosomal protein S9 (COG0103): DSCA_RS31200 (WP_155320136.1, 131 aa)
- RpsJ, Ribosomal protein S10 (COG0051): DSCA_RS10545 (WP_231716440.1, 101 aa)
- RpsK, Ribosomal protein S11 (COG0100): DSCA_RS10420 (WP_155316378.1, 128 aa)
- RpsL, Ribosomal protein S12 (COG0048): DSCA_RS10560 (WP_155313299.1, 123 aa)
- RpsM, Ribosomal protein S13 (COG0099): DSCA_RS10425 (WP_155316379.1, 126 aa)
- RpsN, Ribosomal protein S14 (COG0199): DSCA_RS10475 (WP_155316388.1, 61 aa)
- RpsO, Ribosomal protein S15P/S13E (COG0184): DSCA_RS15170 (WP_155317229.1, 89 aa)
- RpsP, Ribosomal protein S16 (COG0228): DSCA_RS28010 (WP_155319577.1, 84 aa)
- RpsQ, Ribosomal protein S17 (COG0186): DSCA_RS10495 (WP_155316391.1, 85 aa)
- RpsR, Ribosomal protein S18 (COG0238): DSCA_RS00045 (WP_155314505.1, 87 aa)
- RpsS, Ribosomal protein S19 (COG0185): DSCA_RS10520 (WP_155316396.1, 93 aa)
- RpsT, Ribosomal protein S20 (COG0268): DSCA_RS00390 (WP_155314567.1, 87 aa)
- RpsU, Ribosomal protein S21 (COG0828): DSCA_RS31675 (WP_054691100.1, 68 aa)
